β-alanine biosynthesis I

Organism: Coccomyxa subellipsoidea C-169
Source: CsubellipsoideaCyc 1.0 (computationally predicted pathway/genome database)

Identifier: PWY-3981
Synonyms: β-alanine biosynthesis from polyamines
Pathway class: β Alanine Biosynthesis
Linked pathways: spermine -> spermine biosynthesis; spermidine -> spermidine biosynthesis I; β-alanine -> phosphopantothenate biosynthesis I
Evidence: curator inference

Summary:
Supporting evidence for this pathway in Coccomyxa subellipsoidea C-169: This pathway is on the list of Ubiquitous Plant Pathways, which includes pathways that are thought to be present in all or most land plants. 

Summary from MetaCyc:

General Background

β-Alanine is a central component of pantothenate biosynthesis. In bacteria the synthesis of β-alanine occurs through the decarboxylation of L-aspartate (see β-alanine biosynthesis III). This route of biosynthesis however appears to be unique to prokaryotes and absent in eukaryotes. In several plants species as well as yeast β-alanine was shown to be derived from the degradation of polyamines such as spermine and spermidine. Radiotracer experiments in Zea mays showed that maize shoots can convert spermidine and spermine to β-alanine and its biosynthesis intermediate 1,3-diaminopropane. Similarly fruit pericarp discs of tomato (Solanum lycopersicum) were shown to catabolize radiolabeled spermidine to putrescine and β-alanine.

Steps:
1. propane-1,3-diamine + H2O + oxygen => 3-aminopropanal + ammonium + hydrogen peroxide (EC 1.4.3.22; RXN-6381)
   no enzyme is linked to this step in the database
2. 3-aminopropanal + NAD(P)+ + H2O => β-alanine + NAD(P)H + 2 H+ (EC 1.2.1; RXN-6382)
   no enzyme is linked to this step in the database
